Vitamins and Cofactor Biosynthesis in Geodermatophilus nigrescens DSM 45408
Subsystem of EMBL GEMs Geodermatophilus nigrescens DSM 45408, a genome-scale metabolic model of Geodermatophilus nigrescens DSM 45408. It holds 6 reactions and 4 genes.
The model file names no subsystems; reactions are grouped by the subsystem or pathway that their identifiers have in BiGG, VMH, KEGG or MetaCyc, so a group may be only a fragment of its pathway.

1. Acyl Carrier Protein Synthase, EC 3.6.1.-
   CoA + H2O -> 2 H+ + Pantetheine 4'-phosphate + Adenosine 3',5'-bisphosphate  (cytosol)
   Genes: WP_073419448.1

2. Hydroxymethylpyrimidine kinase (CTP)
   4-Amino-5-hydroxymethyl-2-methylpyrimidine + CTP -> 4-Amino-2-methyl-5-phosphomethylpyrimidine + CDP + H+  (cytosol)
   Genes: WP_073422146.1

3. Hydroxymethylpyrimidine kinase (UTP)
   4-Amino-5-hydroxymethyl-2-methylpyrimidine + UTP -> 4-Amino-2-methyl-5-phosphomethylpyrimidine + H+ + UDP  (cytosol)
   Genes: WP_073422146.1

4. Hydroxymethylpyrimidine kinase (GTP)
   4-Amino-5-hydroxymethyl-2-methylpyrimidine + GTP -> 4-Amino-2-methyl-5-phosphomethylpyrimidine + GDP + H+  (cytosol)
   Genes: WP_073422146.1

5. 2C-methyl-D-erythritol 2,4 cyclodiphosphate dehydratase
   2-C-methyl-D-erythritol 2,4-cyclodiphosphate + H+ + Ferredoxin (reduced form 4:2) -> 1-hydroxy-2-methyl-2-(E)-butenyl 4-diphosphate + H2O + Ferredoxin (oxidized form 4:2)  (cytosol)
   Genes: WP_073421838.1

6. Phosphopantothenate-cysteine ligase, EC 6.3.2.5
   D-4'-Phosphopantothenate + CTP + L-Cysteine -> N-((R)-4-Phosphopantothenoyl)-L-cysteine + CDP + H+ + Phosphate  (cytosol)
   Genes: WP_073422534.1